Pathway: Galactose metabolism - Caenorhabditis briggsae (nematode)
KEGG pathway cbr00052
Organism: Caenorhabditis briggsae (nematode) (Eukaryotes > Animals > other Ecdysozoa > Nematodes)
Genes are placed on KEGG's reference pathway by orthology. The organism may not use every step.
Class: Metabolism > Carbohydrate metabolism

[Galactose degradation, Leloir pathway, galactose => alpha-D-glucose-1P (module M00632, partly present)]
(1) D-Galactose <=> alpha-D-Galactose (R10619, EC 5.1.3.3). Catalysed by aldose 1-epimerase: CBG_01119, CBG_01183.
(2) alpha-D-Galactose => alpha-D-Galactose 1-phosphate. Reaction R01092. No gene is listed for this step.
(3) alpha-D-Galactose 1-phosphate + UDP-glucose <=> UDP-alpha-D-galactose + D-Glucose 1-phosphate. UDP-glucose + alpha-D-Galactose 1-phosphate <=> D-Glucose 1-phosphate + UDP-alpha-D-galactose (R00955, EC 2.7.7.12). Catalysed by UDPglucose--hexose-1-phosphate uridylyltransferase: CBG_03599.
(4) UDP-alpha-D-galactose <=> UDP-glucose. UDP-glucose <=> UDP-alpha-D-galactose (R00291, EC 5.1.3.2). Catalysed by UDP-glucose 4-epimerase: Cbr-gale-1 (CBG_07935).

[Further reactions]
* D-Galactose <=> Galactitol. D-Galactose + NADH + H+ <=> Galactitol + NAD+ (R01093, EC 1.1.1.21). Catalysed by aldehyde reductase: CBG_20740.
* D-Tagatose 6-phosphate <=> D-Tagatose 1,6-bisphosphate. D-Tagatose 6-phosphate + ATP <=> D-Tagatose 1,6-bisphosphate + ADP (R03236, EC 2.7.1.11). Catalysed by 6-phosphofructokinase 1: CBG_02020, CBG_19122.
* D-Tagatose 6-phosphate <=> D-Tagatose 1,6-bisphosphate. CTP + D-Tagatose 6-phosphate <=> CDP + D-Tagatose 1,6-bisphosphate (R03237, EC 2.7.1.11). Catalysed by 6-phosphofructokinase 1: CBG_02020, CBG_19122.
* D-Tagatose 6-phosphate <=> D-Tagatose 1,6-bisphosphate. UTP + D-Tagatose 6-phosphate <=> UDP + D-Tagatose 1,6-bisphosphate (R03238, EC 2.7.1.11). Catalysed by 6-phosphofructokinase 1: CBG_02020, CBG_19122.
* D-Tagatose 6-phosphate <=> D-Tagatose 1,6-bisphosphate. ITP + D-Tagatose 6-phosphate <=> IDP + D-Tagatose 1,6-bisphosphate (R03239, EC 2.7.1.11). Catalysed by 6-phosphofructokinase 1: CBG_02020, CBG_19122.
* D-Galactose <=> Galactitol. D-Galactose + NADPH + H+ <=> Galactitol + NADP+ (R01095, EC 1.1.1.21). Catalysed by aldehyde reductase: CBG_20740.
* Lactose => alpha-D-Glucose + D-Galactose. Lactose + H2O <=> alpha-D-Glucose + D-Galactose (R01678, EC 3.2.1.23). Catalysed by beta-galactosidase: CBG_23139.
* alpha-D-Glucose <=> alpha-D-Glucose 6-phosphate. ATP + alpha-D-Glucose <=> ADP + alpha-D-Glucose 6-phosphate (R01786, EC 2.7.1.1). Catalysed by hexokinase: CBG_19465.
* Sucrose => D-Glucose + D-Fructose. Sucrose + H2O <=> D-Fructose + D-Glucose (R00801, EC 3.2.1.20). Catalysed by alpha-glucosidase: CBG_21275.
* D-Glucose 1-phosphate <=> UDP-glucose. UTP + D-Glucose 1-phosphate <=> Diphosphate + UDP-glucose (R00289, EC 2.7.7.9). Catalysed by UTP--glucose-1-phosphate uridylyltransferase: CBG_18265.
* D-Glucose 1-phosphate <=> alpha-D-Glucose 6-phosphate (R00959, EC 5.4.2.2). Catalysed by phosphoglucomutase: CBG_02267; phosphoglucomutase / phosphopentomutase: CBG_03574.

[Compounds on the reference map, across all species]
UDP-glucose; D-Glucose; UDP-alpha-D-galactose; D-Fructose 6-phosphate; Sucrose; D-Fructose; D-Glucose 1-phosphate; Glycerone phosphate; Glycerol; D-Glyceraldehyde 3-phosphate; D-Galactose; myo-Inositol; D-Mannose; Lactose; alpha-D-Glucose; alpha-D-Galactose 1-phosphate; Raffinose; D-Glyceraldehyde; alpha-D-Glucose 6-phosphate; D-Sorbitol; D-Tagatose; D-Galactonate; alpha-D-Galactose; D-Tagatose 6-phosphate; D-Galactose 6-phosphate; N-Acetyl-D-galactosamine; 2-Dehydro-3-deoxy-D-galactonate; alpha-D-Galactosyl-(1->3)-1D-myo-inositol; 2-Dehydro-3-deoxy-6-phospho-D-galactonate; Stachyose; Galactitol; D-Galactosamine; D-Galactono-1,5-lactone; D-Galactono-1,4-lactone; UDP-alpha-D-galactofuranose; D-Tagatose 1,6-bisphosphate; Lactose 6'-phosphate; Melibiitol; Epimelibiose; 3-beta-D-Galactosyl-sn-glycerol; Melibiose; D-Gal alpha 1->6D-Gal alpha 1->6D-Glucose; Galactan; Galactitol 1-phosphate; N-Acetyl-D-galactosamine 6-phosphate; D-Galactosamine 6-phosphate

[Related pathways]
* Glycolysis / Gluconeogenesis; Pentose phosphate pathway; Pentose and glucuronate interconversions; Fructose and mannose metabolism; Amino sugar and nucleotide sugar metabolism
